Organism: Salvia bowleyana
Source: MapMan bin assignment (PLAZA 5.0)

Metal cation transporter (13):
SalBow1G2999, SalBow2G2459, SalBow3G0456, SalBow3G2199, SalBow5G4195, SalBow5G4884, SalBow6G5911, SalBow7G0659, SalBow7G0688, SalBow7G1154, SalBow7G2002, SalBow7G2182, SalBow7G3508

Metal cation transporter (4):
SalBow6G5880, SalBow6G7210, SalBow7G4851, SalBow8G0013

MapMan bin: Solute transport > channels > CorA family
Identifier: 24.3.3
Parent bin: Solute transport > channels
Child terms with annotated genes: Solute transport > channels > CorA family > metal cation transporter (MRS/MGT) (13); Solute transport > channels > CorA family > metal cation transporter (CorA) (4)
